Secondary metabolism > phenolics > p-coumaroyl-CoA biosynthesis > phenylalanine ammonia lyase activity
Zea mays, MapMan bin assignment (PLAZA 5.0)

Identifier: 9.2.1.1
Parent bin: Secondary metabolism > phenolics > p-coumaroyl-CoA biosynthesis
Child terms with annotated genes: Secondary metabolism > phenolics > p-coumaroyl-CoA biosynthesis > phenylalanine ammonia lyase activity > phenylalanine ammonia lyase (PAL) (11); Secondary metabolism > phenolics > p-coumaroyl-CoA biosynthesis > phenylalanine ammonia lyase activity > substrate adaptor of regulatory SCF ubiquitin ligase (KFB-PAL) (3); Secondary metabolism > phenolics > p-coumaroyl-CoA biosynthesis > phenylalanine ammonia lyase activity > substrate adaptor of regulatory SCF ubiquitin ligase (SAGL1) (4)

Secondary metabolism > phenolics > p-coumaroyl-CoA biosynthesis > phenylalanine ammonia lyase activity > phenylalanine ammonia lyase (PAL) (11):
- LOC100381820 (phenylalanine ammonia-lyase)
- Zm00001eb205530
- LOC109943525 (phenylalanine ammonia-lyase)
- LOC100285115 (phenylalanine ammonia-lyase)
- Zm00001eb185240
- LOC103627433 (phenylalanine ammonia-lyase)
- LOC100384215 (phenylalanine ammonia lyase2)
- LOC100281042 (phenylalanine ammonia-lyase)
- LOC100281532 (phenylalanine ammonia-lyase)
- LOC100273579 (phenylalanine ammonia lyase9)
- Zm00001eb228950

Secondary metabolism > phenolics > p-coumaroyl-CoA biosynthesis > phenylalanine ammonia lyase activity > substrate adaptor of regulatory SCF ubiquitin ligase (KFB-PAL) (3):
- LOC100273397 (uncharacterized LOC100273397)
- LOC100383172 (F-box/kelch-repeat protein SKIP20)
- LOC103629798 (F-box/kelch-repeat protein At1g80440-like)

Secondary metabolism > phenolics > p-coumaroyl-CoA biosynthesis > phenylalanine ammonia lyase activity > substrate adaptor of regulatory SCF ubiquitin ligase (SAGL1) (4):
- LOC100193397 (uncharacterized LOC100193397)
- LOC100281098 (kelch motif family protein)
- LOC100284020 (ring canal kelch)
- Zm00001eb006840
